EMBL GEMs Pseudovibrio ascidiaceicola DSM 16392: Aromatic Compound degradation
Organism: Pseudovibrio ascidiaceicola DSM 16392
7 reactions and 3 genes.
The model file names no subsystems; reactions are grouped by the subsystem or pathway that their identifiers have in BiGG, VMH, KEGG or MetaCyc, so a group may be only a fragment of its pathway.

- CoA + 4 H+ + O-Succinylbenzoyl-CoA ⇌ Succinyl-CoA + Benzoyl-CoA in the cytosol. Benzoylsuccinyl-CoA thiolase, no gene assigned.
- 4 H+ + Succinyl-CoA + Benzoate ⇌ Succinate + Benzoyl-CoA in the cytosol. Succinyl:benzoate CoA transferase, encoded by WP_093517660.1.
- 4-Hydroxybenzoate + Succinyl-CoA ⇌ Succinate + 4 hydroxybenoyl CoA in the cytosol. Succinyl:4-hydroxybenzoate CoA transferase, encoded by WP_093517660.1.
- H2O + NAD+ + Benzaldehyde → 2 H+ + NADH + Benzoate in the cytosol. Benzaldehyde dehydrogenase (EC 1.2.1.29), encoded by WP_093523023.1.
- ATP + CoA + 4 H+ + Benzoate → AMP + Diphosphate + Benzoyl-CoA in the cytosol. Benzoate CoA ligase (EC 6.2.1.25), encoded by WP_093521890.1.
- H2O + NAD+ + 4-Hydroxybenzaldehyde → 4-Hydroxybenzoate + 2 H+ + NADH in the cytosol. VNDH 2 (EC 1.2.1.64), encoded by WP_093523023.1.
- 4-Hydroxybenzoate + ATP + CoA → AMP + Diphosphate + 4 hydroxybenoyl CoA in the cytosol. 4-hydroxybenzoate--coenzyme A ligase (EC 6.2.1.27), encoded by WP_093521890.1.